One subsystem of EMBL GEMs Nocardioides szechwanensis CGMCC 1 11147, a genome-scale metabolic model of Nocardioides szechwanensis CGMCC 1 11147: 3 reactions and 2 genes.
The model file names no subsystems; reactions are grouped by the subsystem or pathway that their identifiers have in BiGG, VMH, KEGG or MetaCyc, so a group may be only a fragment of its pathway.

1. Glycolate oxidase, EC 1.1.3.15
   Glycolate + O2 → Glyoxylate + Hydrogen peroxide  (cytosol)
   Genes: WP_091023556.1

2. Glyoxylate oxidase
   Glyoxylate + H2O + Nicotinamide adenine dinucleotide → 2 H+ + Nicotinamide adenine dinucleotide - reduced + Oxalate  (cytosol)
   Genes: WP_091025133.1

3. Serine-glyoxilate aminotransferase, EC 2.6.1.45
   Glyoxylate + L-Serine ⇌ Glycine + Hydroxypyruvate  (cytosol)

Genes: WP_091025133.1, WP_091023556.1

Subsystem: Glyoxylate and dicarboxylate metabolism